Organism: Calycomorphotria hydatis. Proteins placed by automatic annotation (unreviewed entries).

Sub-pathway: L-seryl-tRNA(Sec) from L-serine and tRNA(Sec)
Step 1 of 1: serine--tRNA ligase (EC 6.1.1.11). Genes: serS (V22_12540, A0A517T6M3)
  tRNA(Ser) + L-serine + ATP = L-seryl-tRNA(Ser) + AMP + diphosphate + H(+) [RHEA:12292]
  tRNA(Sec) + L-serine + ATP = L-seryl-tRNA(Sec) + AMP + diphosphate + H(+) [RHEA:42580]

Pathway: selenocysteinyl-tRNA(Sec) biosynthesis (aminoacyl-trna biosynthesis) in Calycomorphotria hydatis.
